Propanoyl-CoA degradation in Comamonas terrigena

Class: Metabolic intermediate metabolism. Proteins placed by automatic annotation (unreviewed entries).

Sub-pathway: succinyl-CoA from propanoyl-CoA
Step 1 of 3: propionyl-CoA carboxylase (EC 6.4.1.3). Genes: CRM82_13110 (A0A2A7UVS2)
  propanoyl-CoA + hydrogencarbonate + ATP = (S)-methylmalonyl-CoA + ADP + phosphate + H(+) [RHEA:23720]
